DNA damage response > nucleotide excision repair (NER) > global genome nucleotide excision repair (GG-NER) > DNA repair protein (XPC)
Oropetium thomaeum, MapMan bin assignment (PLAZA 5.0)

Identifier: 14.6.1.2
Parent bin: DNA damage response > nucleotide excision repair (NER) > global genome nucleotide excision repair (GG-NER)

Genes assigned to this bin (1):
- Ot_Chr9_g02283
